Pathway: Glycine, serine and threonine metabolism - Polynucleobacter sp. SHI2
KEGG pathway poly00260
Organism: Polynucleobacter sp. SHI2 (Prokaryotes > Bacteria > Betaproteobacteria > Polynucleobacter)
Projected from a reference pathway through KEGG orthologs, so not all of it need apply to this organism.
Class: Metabolism > Amino acid metabolism

Threonine biosynthesis, aspartate => homoserine => threonine (module M00018, complete in this genome)
1. L-Aspartate => 4-Phospho-L-aspartate. ATP + L-Aspartate <=> ADP + 4-Phospho-L-aspartate (R00480, EC 2.7.2.4). Catalysed by aspartate kinase: PSHI2_16030.
2. 4-Phospho-L-aspartate => L-Aspartate 4-semialdehyde. L-Aspartate 4-semialdehyde + Orthophosphate + NADP+ <=> 4-Phospho-L-aspartate + NADPH + H+ (R02291, EC 1.2.1.11). Catalysed by aspartate-semialdehyde dehydrogenase: asd (PSHI2_12790).
3. L-Aspartate 4-semialdehyde <=> L-Homoserine. L-Homoserine + NAD+ <=> L-Aspartate 4-semialdehyde + NADH + H+ (R01773, EC 1.1.1.3). Catalysed by homoserine dehydrogenase: hom (PSHI2_08530). Alternatively: L-Homoserine + NADP+ <=> L-Aspartate 4-semialdehyde + NADPH + H+ (R01775, EC 1.1.1.3). Catalysed by homoserine dehydrogenase: hom.
4. L-Homoserine => O-Phospho-L-homoserine. ATP + L-Homoserine <=> ADP + O-Phospho-L-homoserine (R01771, EC 2.7.1.39). Catalysed by homoserine kinase type II: thrB (PSHI2_19800).
5. O-Phospho-L-homoserine => L-Threonine. O-Phospho-L-homoserine + H2O <=> L-Threonine + Orthophosphate (R01466, EC 4.2.3.1). Catalysed by threonine synthase: thrC (PSHI2_08540).

Serine biosynthesis, glycerate-3P => serine (module M00020, complete in this genome)
1. 3-Phospho-D-glycerate <=> 3-Phosphonooxypyruvate. 3-Phospho-D-glycerate + NAD+ <=> 3-Phosphonooxypyruvate + NADH + H+ (R01513, EC 1.1.1.95). Catalysed by D-3-phosphoglycerate dehydrogenase / 2-oxoglutarate reductase: serA (PSHI2_04370).
2. 3-Phosphonooxypyruvate <=> O-Phospho-L-serine. O-Phospho-L-serine + 2-Oxoglutarate <=> 3-Phosphonooxypyruvate + L-Glutamate (R04173, EC 2.6.1.52). Catalysed by phosphoserine aminotransferase: serC-1 (PSHI2_15030).
3. O-Phospho-L-serine => L-Serine. O-Phospho-L-serine + H2O <=> L-Serine + Orthophosphate (R00582, EC 3.1.3.3). Catalysed by phosphoserine phosphatase: PSHI2_11680.

Glycine cleavage system (module M00621, complete in this genome)
1. Glycine + Lipoylprotein <=> [Protein]-S8-aminomethyldihydrolipoyllysine + CO2 (R03425, EC 1.4.4.2). Catalysed by glycine cleavage system P protein (glycine dehydrogenase): gcvP (PSHI2_00280).
2. [Protein]-S8-aminomethyldihydrolipoyllysine + Tetrahydrofolate <=> Dihydrolipoylprotein + 5,10-Methylenetetrahydrofolate + Ammonia (R04125, EC 2.1.2.10). Catalysed by glycine cleavage system T protein (aminomethyltransferase): gcvT (PSHI2_00300).
3. Dihydrolipoylprotein => Lipoylprotein. Dihydrolipoylprotein + NAD+ <=> Lipoylprotein + NADH + H+ (R03815, EC 1.8.1.4). Catalysed by dihydrolipoyl dehydrogenase: PSHI2_10240, odhL (PSHI2_16290).
4. From the substrate of step 2: Glycine + Tetrahydrofolate => Ammonia + 5,10-Methylenetetrahydrofolate. Glycine + Tetrahydrofolate + NAD+ <=> 5,10-Methylenetetrahydrofolate + Ammonia + CO2 + NADH + H+ (R01221, EC 1.4.1.27). Catalysed by glycine cleavage system P protein (glycine dehydrogenase): gcvP; dihydrolipoyl dehydrogenase: PSHI2_10240, odhL; glycine cleavage system T protein (aminomethyltransferase): gcvT; glycine cleavage system H protein: gcvH (PSHI2_00290).

Further reactions
- Glycine <=> L-Serine. 5,10-Methylenetetrahydrofolate + Glycine + H2O <=> Tetrahydrofolate + L-Serine (R00945, EC 2.1.2.1). Catalysed by glycine hydroxymethyltransferase: glyA1 (PSHI2_03330).
- L-Serine => Pyruvate. L-Serine <=> Pyruvate + Ammonia (R00220, EC 4.3.1.19). Catalysed by threonine dehydratase: ilvA (PSHI2_21920).
- L-Threonine => 2-Oxobutanoate. L-Threonine <=> 2-Oxobutanoate + Ammonia (R00996, EC 4.3.1.19). Catalysed by threonine dehydratase: ilvA.
- L-Serine => Phosphatidylserine. CDP-diacylglycerol + L-Serine <=> CMP + Phosphatidylserine (R01800, EC 2.7.8.8). Catalysed by CDP-diacylglycerol---serine O-phosphatidyltransferase: pssA (PSHI2_06390).
- L-Serine => L-Tryptophan. L-Serine + Indoleglycerol phosphate <=> L-Tryptophan + D-Glyceraldehyde 3-phosphate + H2O (R02722, EC 4.2.1.20). Catalysed by tryptophan synthase alpha chain: trpA (PSHI2_12740); tryptophan synthase beta chain: trpB (PSHI2_12750).
- D-Glycerate <=> Hydroxypyruvate. D-Glycerate + NAD+ <=> Hydroxypyruvate + NADH + H+ (R01388, EC 1.1.1.81). Catalysed by glyoxylate/hydroxypyruvate/2-ketogluconate reductase: PSHI2_14590.
- D-Glycerate <=> Hydroxypyruvate. D-Glycerate + NADP+ <=> Hydroxypyruvate + NADPH + H+ (R01392, EC 1.1.1.79, 1.1.1.81). Catalysed by glyoxylate/hydroxypyruvate/2-ketogluconate reductase: PSHI2_14590.
- D-Glycerate => 2-Phospho-D-glycerate. D-Glycerate + ATP <=> 2-Phospho-D-glycerate + ADP (R08572, EC 2.7.1.165). Catalysed by glycerate 2-kinase: PSHI2_21810.
- 2-Phospho-D-glycerate <=> 3-Phospho-D-glycerate (R01518, EC 5.4.2.11). Catalysed by 2,3-bisphosphoglycerate-dependent phosphoglycerate mutase: PSHI2_04120, gpmA (PSHI2_22430); 2,3-bisphosphoglycerate-dependent phosphoglycerate mutase: PSHI2_21720.

Modules complete in this genome
- Serine biosynthesis, glycerate-3P => serine (M00020)
- Threonine biosynthesis, aspartate => homoserine => threonine (M00018)
- Glycine cleavage system (M00621)
